MapMan bin: Nucleotide metabolism > purines > salvage pathway > adenosine kinase
Species: Durio zibethinus
Database: MapMan bin assignment (PLAZA 5.0)
Identifier: 6.1.3.3
Parent bin: Nucleotide metabolism > purines > salvage pathway

Genes assigned to this bin (3):
- Duzib093G1449
- Duzib128G0432
- Duzib106G1976
